Organism: Adhaeribacter radiodurans. Proteins placed by automatic annotation (unreviewed entries).

Sub-pathway: sn-glycerol 3-phosphate from glycerol
Step 1 of 1: glycerol kinase (EC 2.7.1.30). Genes: glpK (HUW48_01345, A0A7L7L1U2)
  glycerol + ATP = sn-glycerol 3-phosphate + ADP + H(+) [RHEA:21644]

Pathway: glycerol degradation via glycerol kinase pathway (polyol metabolism) in Adhaeribacter radiodurans.
